XMP biosynthesis via de novo pathway in Propithecus coquereli

Class: Purine metabolism. Proteins placed by automatic annotation (unreviewed entries).

Sub-pathway: XMP from IMP
Step 1 of 1: IMP dehydrogenase (EC 1.1.1.205). Genes: IMPDH (A0A2K6FER7)
  IMP + NAD(+) + H2O = XMP + NADH + H(+) [RHEA:11708]
